# Glutathione metabolism - Cupriavidus taiwanensis
KEGG pathway cti00480
Organism: Cupriavidus taiwanensis (Prokaryotes > Bacteria > Betaproteobacteria > Cupriavidus)
Projected from a reference pathway through KEGG orthologs, so not all of it need apply to this organism.
Class: Metabolism > Metabolism of other amino acids

## Glutathione biosynthesis, glutamate => glutathione (module M00118, complete in this genome)
Step 1: L-Glutamate => gamma-L-Glutamyl-L-cysteine. ATP + L-Glutamate + L-Cysteine <=> ADP + Orthophosphate + gamma-L-Glutamyl-L-cysteine (R00894, EC 6.3.2.2). Catalysed by glutamate---cysteine ligase: RALTA_A0261; glutamate---cysteine ligase / carboxylate-amine ligase: ybdK (RALTA_A3082).
Step 2: gamma-L-Glutamyl-L-cysteine => Glutathione. ATP + gamma-L-Glutamyl-L-cysteine + Glycine <=> ADP + Orthophosphate + Glutathione (R00497, EC 6.3.2.3). Catalysed by glutathione synthase: gshB (RALTA_A0262).

## Further reactions
* 5-Oxoproline => L-Glutamate. ATP + 5-Oxoproline + 2 H2O <=> ADP + Orthophosphate + L-Glutamate (R00251, EC 3.5.2.9). Catalysed by 5-oxoprolinase (ATP-hydrolysing) subunit A: RALTA_A0068; 5-oxoprolinase (ATP-hydrolysing) subunit B: RALTA_A0066; 5-oxoprolinase (ATP-hydrolysing) subunit C: RALTA_A0067.
* NADPH + Glutathione disulfide => NADP+ + Glutathione. 2 Glutathione + NADP+ <=> Glutathione disulfide + NADPH + H+ (R00115, EC 1.8.1.7). Catalysed by glutathione reductase (NADPH): RALTA_A3180.
* Glutathione => Glutathione disulfide. Hydrogen peroxide + 2 Glutathione <=> Glutathione disulfide + 2 H2O (R00274, EC 1.11.1.9). Catalysed by glutathione peroxidase: RALTA_A0026, RALTA_A2577.
* Glutathione => Cys-Gly + L-Glutamate. Glutathione + H2O <=> Cys-Gly + L-Glutamate (R00494, EC 3.4.19.13). Catalysed by gamma-glutamyltranspeptidase / glutathione hydrolase: ggt1 (RALTA_A1082), ggt2 (RALTA_A1059), RALTA_A2270.
* Cys-Gly => Glycine + L-Cysteine. Cys-Gly + H2O <=> L-Cysteine + Glycine (R00899, EC 3.4.11.1, 3.4.11.2). Catalysed by leucyl aminopeptidase: pepA (RALTA_A2464); aminopeptidase N: pepN (RALTA_A0984).
* Glutathione + L-Amino acid => (5-L-Glutamyl)-L-amino acid + Cys-Gly. Glutathione + L-Amino acid <=> Cys-Gly + (5-L-Glutamyl)-L-amino acid (R01262, EC 2.3.2.2). Catalysed by gamma-glutamyltranspeptidase / glutathione hydrolase: ggt1, ggt2, RALTA_A2270.
* RX + Glutathione => R-S-Glutathione. RX + Glutathione <=> Halide + R-S-Glutathione (R03522, EC 2.5.1.18). Catalysed by glutathione S-transferase: gst (RALTA_B0434), gst (RALTA_A0027), RALTA_A1088, RALTA_A2601, RALTA_A1551, RALTA_B0602, gst-like (RALTA_B2240), RALTA_A0119, RALTA_A0196, RALTA_A2154.
* R-S-Glutathione => R-S-Cysteinylglycine + L-Glutamate. R-S-Glutathione + H2O <=> R-S-Cysteinylglycine + L-Glutamate (R03916, EC 2.3.2.2). Catalysed by gamma-glutamyltranspeptidase / glutathione hydrolase: ggt1, ggt2, RALTA_A2270.
* R-S-Cysteinylglycine => S-Substituted L-cysteine + Glycine. R-S-Cysteinylglycine + H2O <=> S-Substituted L-cysteine + Glycine (R04951, EC 3.4.11.1, 3.4.11.2). Catalysed by leucyl aminopeptidase: pepA; aminopeptidase N: pepN.
* Glutathione <=> Cys-Gly + 5-Oxoproline (R11861, EC 4.3.2.7). Catalysed by glutathione-specific gamma-glutamylcyclotransferase: RALTA_A2282.
* Glutathione => Glutathione disulfide. 2 Glutathione + ROOH <=> Glutathione disulfide + H2O + ROH (R12578, EC 1.11.1.27). Catalysed by glutathione-dependent peroxiredoxin: prx5 (RALTA_B0920); glutaredoxin/glutathione-dependent peroxiredoxin: RALTA_A2723.
* NADP+ => NADPH. Isocitrate + NADP+ <=> 2-Oxoglutarate + CO2 + NADPH + H+ (R00267, EC 1.1.1.42). Catalysed by isocitrate dehydrogenase: icd (RALTA_A2531), icd (RALTA_B1630).
* NADP+ => NADPH. beta-D-Glucose 6-phosphate + NADP+ <=> D-Glucono-1,5-lactone 6-phosphate + NADPH + H+ (R02736, EC 1.1.1.363, 1.1.1.49). Catalysed by glucose-6-phosphate 1-dehydrogenase: zwf1 (RALTA_A0255), zwf2 (RALTA_B2296).
* Putrescine => Spermidine. S-Adenosylmethioninamine + Putrescine <=> 5'-Methylthioadenosine + Spermidine (R01920, EC 2.5.1.16). Catalysed by spermidine synthase: RALTA_A1527, RALTA_A2142.
* Cadaverine => Aminopropylcadaverine. S-Adenosylmethioninamine + Cadaverine <=> 5'-Methylthioadenosine + Aminopropylcadaverine (R08359, EC 2.5.1.16). Catalysed by spermidine synthase: RALTA_A1527, RALTA_A2142.

## Modules complete in this genome
* Glutathione biosynthesis, glutamate => glutathione (M00118)
